2-deoxy-D-ribose 1-phosphate degradation in Xenopus tropicalis

Class: Carbohydrate degradation. Proteins placed by automatic annotation (unreviewed entries).

Sub-pathway: D-glyceraldehyde 3-phosphate and acetaldehyde from 2-deoxy-alpha-D-ribose 1-phosphate
Step 2 of 2: deoxyribose-phosphate aldolase (EC 4.1.2.4). Genes: dera (Q6DJ88)
  2-deoxy-D-ribose 5-phosphate = D-glyceraldehyde 3-phosphate + acetaldehyde [RHEA:12821]

Not placed at a step:
Other members. Genes: dera (A0A8J0PCZ4)
